Organism: Spiroplasma eriocheiris. Proteins placed by automatic annotation (unreviewed entries).

Sub-pathway: D-fructose 6-phosphate from N-acetylneuraminate
Step 3 of 5: N-acylglucosamine-6-phosphate 2-epimerase (EC 5.1.3.9). Genes: nanE (SERIO_v1c10820, A0A0H3XJ74)
  an N-acyl-D-glucosamine 6-phosphate = an N-acyl-D-mannosamine 6-phosphate [RHEA:23932]
Step 5 of 5: glucosamine-6-phosphate deaminase (EC 3.5.99.6). Genes: nagB (SERIO_v1c09910, A0A0H3XLU5)
  alpha-D-glucosamine 6-phosphate + H2O = beta-D-fructose 6-phosphate + NH4(+) [RHEA:12172]

Pathway: N-acetylneuraminate degradation (amino-sugar metabolism) in Spiroplasma eriocheiris.
